Organism: Chimaeribacter californicus. Proteins placed by automatic annotation (unreviewed entries).

Sub-pathway: UDP-alpha-D-glucuronate from UDP-alpha-D-glucose
Step 1 of 1: UDP-glucose 6-dehydrogenase (EC 1.1.1.22). Genes: CYR55_02060 (A0A2N5EGI9)
  UDP-alpha-D-glucose + 2 NAD(+) + H2O = UDP-alpha-D-glucuronate + 2 NADH + 3 H(+) [RHEA:23596]

Pathway: UDP-alpha-D-glucuronate biosynthesis (nucleotide-sugar biosynthesis) in Chimaeribacter californicus.
